# LOC103875255 targets

Organism: Brassica rapa
Source: PlantRegMap
Method: promoter motif matches that lie in conserved elements or pass the FunTFBS conservation filter

Targets with a functional binding site (FunTFBS) (83):
LOC103869877, LOC103845785, LOC103851422, LOC103872022, LOC103829611, LOC103832978, LOC103835033, LOC103859284, LOC103862384, LOC103829022, LOC103845573, LOC103869533, LOC103841949, LOC103858023, LOC103849760, LOC103841148, LOC103843819, LOC103864966, LOC103857383, LOC103838427, LOC103856607, LOC103851352, LOC103832439, LOC103864692, LOC103850611,
LOC103861914, LOC103831317, LOC103837023, LOC103854748, LOC103845677, LOC103871967, LOC103865975, LOC103840430, LOC103869883, LOC103874470, LOC103860505, LOC103848879, LOC103844092, LOC103865112, LOC103846770, LOC103843489, LOC103845797, LOC103843426, LOC103851551, LOC103851550, LOC103847018, LOC103851800, LOC103828580, LOC103862061, LOC103866310,
LOC103856606, LOC103851872, LOC103856709, LOC103828784, LOC103864985, LOC103867541, LOC103875434, LOC103842525, LOC103852142, LOC103874297, LOC103844091, LOC103862390, LOC103843960, LOC103871776, LOC103830833, LOC103864587, LOC103867646, LOC103837664, LOC103852398, LOC103860342, LOC103856499, LOC103850880, LOC103858285, LOC103830338, LOC103862873,
LOC103839540, LOC103841748, LOC103850519, LOC103837791, LOC103857483, LOC103869748, LOC103840113, LOC103856447

Targets with a motif in a conserved element (397):
LOC103827567, LOC103827569, LOC103827748, LOC103827754, LOC103827918, LOC103827931, LOC103828258, LOC103828402, LOC103828420, LOC103828594, LOC103828633, LOC103828887, LOC103828954, LOC103829044, LOC103829292, LOC103829428, LOC103829593, LOC103829618, LOC103829709, LOC103829775, LOC103829847, LOC103829863, LOC103829865, LOC103830322, LOC103830454,
LOC103830468, LOC103830513, LOC103830520, LOC103830542, LOC103830546, LOC103830879, LOC103830880, LOC103830985, LOC103831106, LOC103831230, LOC103831307, LOC103831337, LOC103831651, LOC103831653, LOC103831723, LOC103831742, LOC103831953, LOC103831970, LOC103831997, LOC103832017, LOC103832036, LOC103832426, LOC103832945, LOC103833041, LOC103833546,
LOC103834020, LOC103834171, LOC103834471, LOC103834526, LOC103834589, LOC103834685, LOC103834713, LOC103834781, LOC103835169, LOC103835184, LOC103835192, LOC103835211, LOC103835252, LOC103835374, LOC103835441, LOC103835464, LOC103835788, LOC103836010, LOC103836130, LOC103836146, LOC103836199, LOC103836413, LOC103836699, LOC103836800, LOC103836802,
LOC103836837, LOC103836838, LOC103837087, LOC103837463, LOC103837516, LOC103837608, LOC103837686, LOC103837768, LOC103838114, LOC103838195, LOC103838245, LOC103838461, LOC103839019, LOC103839156, LOC103839426, LOC103839842, LOC103839904, LOC103840013, LOC103840105, LOC103840314, LOC103840396, LOC103840548, LOC103840754, LOC103840800, LOC103841066,
LOC103841250, LOC103841287, LOC103841293, LOC103841319, LOC103841380, LOC103841401, LOC103841487, LOC103841545, LOC103841612, LOC103841613, LOC103841706, LOC103841787, LOC103841859, LOC103842131, LOC103842150, LOC103842171, LOC103842210, LOC103842386, LOC103842429, LOC103842578, LOC103842585, LOC103842698, LOC103842813, LOC103842825, LOC103843021,
LOC103843214, LOC103843666, LOC103843700, LOC103843782, LOC103843805, LOC103843889, LOC103843999, LOC103844001, LOC103844004, LOC103844270, LOC103844312, LOC103844384, LOC103844424, LOC103844504, LOC103844566, LOC103844616, LOC103844673, LOC103844805, LOC103844908, LOC103844919, LOC103844922, LOC103844988, LOC103845059, LOC103845060, LOC103845246,
LOC103845416, LOC103845584, LOC103845773, LOC103845778, LOC103845921, LOC103846024, LOC103846034, LOC103846100, LOC103846345, LOC103846431, LOC103846505, LOC103846561, LOC103846562, LOC103846576, LOC103846653, LOC103846656, LOC103846737, LOC103847092, LOC103847196, LOC103847262, LOC103847322, LOC103847372, LOC103847990, LOC103848237, LOC103848746,
LOC103848751, LOC103848900, LOC103849118, LOC103849383, LOC103849567, LOC103849586, LOC103849699, LOC103849752, LOC103849753, LOC103850065, LOC103850167, LOC103850545, LOC103850771, LOC103850874, LOC103850952, LOC103850954, LOC103850994, LOC103851215, LOC103851365, LOC103851947, LOC103852012, LOC103852230, LOC103852424, LOC103852473, LOC103852529,
LOC103852553, LOC103852691, LOC103852700, LOC103852820, LOC103852843, LOC103852900, LOC103852980, LOC103853223, LOC103853256, LOC103853341, LOC103853434, LOC103853435, LOC103853688, LOC103853826, LOC103853877, LOC103853883, LOC103853961, LOC103854351, LOC103854389, LOC103854436, LOC103854512, LOC103854794, LOC103855055, LOC103855068, LOC103855226,
LOC103855427, LOC103855607, LOC103855981, LOC103856028, LOC103856056, LOC103856064, LOC103856134, LOC103856188, LOC103856189, LOC103856273, LOC103856323, LOC103856488, LOC103856559, LOC103856983, LOC103856993, LOC103857087, LOC103857354, LOC103857438, LOC103857469, LOC103857750, LOC103857859, LOC103858012, LOC103858065, LOC103858198, LOC103858462,
LOC103858470, LOC103858551, LOC103858552, LOC103858598, LOC103858703, LOC103858917, LOC103858941, LOC103859089, LOC103859095, LOC103859237, LOC103859453, LOC103859454, LOC103859521, LOC103859552, LOC103859693, LOC103859694, LOC103859796, LOC103859998, LOC103860077, LOC103860247, LOC103860315, LOC103860474, LOC103860638, LOC103860664, LOC103860859,
LOC103860930, LOC103860990, LOC103861032, LOC103861077, LOC103861239, LOC103861385, LOC103861465, LOC103861488, LOC103861527, LOC103861541, LOC103861671, LOC103861949, LOC103861950, LOC103861962, LOC103862243, LOC103862329, LOC103862344, LOC103862377, LOC103862395, LOC103862477, LOC103862744, LOC103863021, LOC103863135, LOC103863204, LOC103863726,
LOC103863753, LOC103863965, LOC103864615, LOC103864750, LOC103864864, LOC103865114, LOC103865224, LOC103865487, LOC103865490, LOC103865498, LOC103865508, LOC103865573, LOC103865639, LOC103865875, LOC103865904, LOC103865952, LOC103865978, LOC103865996, LOC103866154, LOC103866225, LOC103866259, LOC103866265, LOC103866266, LOC103866366, LOC103866418,
LOC103866423, LOC103866665, LOC103866697, LOC103866773, LOC103866785, LOC103866892, LOC103866918, LOC103866928, LOC103867055, LOC103867149, LOC103867228, LOC103867231, LOC103867232, LOC103867319, LOC103867321, LOC103867358, LOC103867588, LOC103867616, LOC103867770, LOC103868003, LOC103868030, LOC103868031, LOC103868127, LOC103868387, LOC103868476,
LOC103868735, LOC103869207, LOC103869426, LOC103869437, LOC103869491, LOC103869836, LOC103870088, LOC103870144, LOC103870189, LOC103870244, LOC103870276, LOC103870277, LOC103870422, LOC103870482, LOC103870512, LOC103870681, LOC103870791, LOC103871384, LOC103871793, LOC103871817, LOC103871876, LOC103871880, LOC103872264, LOC103872341, LOC103872563,
LOC103872576, LOC103872661, LOC103872775, LOC103873241, LOC103873771, LOC103873783, LOC103873827, LOC103873836, LOC103873891, LOC103874346, LOC103874784, LOC103874973, LOC103875335, LOC103875446, MIR167B, MIR5713, TRNAA-UGC, TRNAI-AAU, TRNAK-CUU, TRNAM-CAU, TRNAR-CCG, TRNAS-AGA

Product: transcription factor TCP20
